Treponema pallidum China48

Carbohydrate-active enzymes of this genome, by CAZy family (locus or protein name [GenBank protein]).
Taxonomy ID: 160
Lineage: cellular organisms; Bacteria; Pseudomonadati; Spirochaetota; Spirochaetia; Treponematales; Treponemataceae; Treponema
Glycoside Hydrolases (GH) in 5 proteins; GlycosylTransferases (GT) in 5 proteins; Carbohydrate-Binding Modules (CBM) in 7 proteins

GH23 (1): KEA48_00210 [QUJ54616.1]
GH23+CBM50+CBM50 (1): KEA48_03115 [QUJ54221.1]
GH57 (2): KEA48_01780 [QUJ54886.1]; KEA48_00760 [QUJ54713.1]
GH63 (1): KEA48_04620 [QUJ54486.1]
GT26 (1): KEA48_01410 [QUJ54823.1]
GT28 (1): KEA48_02605 (MurG) [QUJ55028.1]
GT51 (1): KEA48_03540 [QUJ54292.1]
GT119 (2): KEA48_02485 (RodA) [QUJ55010.1]; KEA48_01925 (FtsW) [QUJ54912.1]
CBM50 (4): KEA48_01315 [QUJ54808.1]; KEA48_03545 [QUJ55082.1]; KEA48_00205 [QUJ54615.1]; KEA48_00800 [QUJ54721.1]
CBM50+CBM50 (2): KEA48_02200 [QUJ54962.1]; KEA48_04300 [QUJ54431.1]